# Burkholderia savannae MSMB0266

Carbohydrate-active enzymes of this genome, by CAZy family (locus or protein name [GenBank protein]).
Taxonomy ID: 1637837
Lineage: cellular organisms; Bacteria; Pseudomonadati; Pseudomonadota; Betaproteobacteria; Burkholderiales; Burkholderiaceae; Burkholderia; pseudomallei group
Glycoside Hydrolases (GH) in 40 proteins; GlycosylTransferases (GT) in 64 proteins; Carbohydrate Esterases (CE) in 4 proteins; Auxiliary Activitys (AA) in 3 proteins; Carbohydrate-Binding Modules (CBM) in 9 proteins

GH2
  WS78_15290 [AOJ69980.1]
GH3
  WS78_08760 [AOJ68832.1]
  WS78_10295 [AOJ70838.1]
  WS78_08750 [AOJ68830.1]
  WS78_05070 [AOJ68197.1]
GH8
  WS78_04135 [AOJ70721.1]
GH15
  WS78_12885 [AOJ69557.1]
GH15+CBM20
  WS78_29210 [AOJ72756.1]
GH18+CBM5+CBM5
  WS78_08990 [AOJ68874.1]
GH19
  WS78_32245 [AOJ73514.1]
  WS78_11580 [AOJ69323.1]
GH20
  WS78_15730 [AOJ70059.1]
GH23
  WS78_10690 [AOJ69171.1]
  WS78_17325 [AOJ70333.1]
  WS78_19240 [AOJ73092.1]
  WS78_03840 [AOJ67986.1]
GH23+CBM50+CBM50
  WS78_11310 [AOJ70856.1]
GH24
  WS78_01180 [AOJ67524.1]
  WS78_10660 [AOJ69165.1]
  WS78_26450 [AOJ72271.1]
  WS78_07475 [AOJ68612.1]
  WS78_06400 [AOJ68430.1]
  WS78_11090 [AOJ70851.1]
GH37
  WS78_24580 [AOJ71942.1]
GH39
  WS78_10005 [AOJ69050.1]
  WS78_29970 [AOJ73308.1]
GH73
  WS78_17180 (FlgJ) [AOJ70308.1]
GH87
  WS78_12335 [AOJ69454.1]
GH92
  WS78_29275 [AOJ72768.1]
GH102
  WS78_01645 [AOJ67607.1]
GH103
  WS78_04610 [AOJ68113.1]
GH171
  WS78_31455 [AOJ73394.1]
GH176
  WS78_24710 [AOJ71965.1]
GH195
  WS78_21510 (fragment) [AOJ71414.1]
GHnc
  WS78_32740 [AOJ73628.1]
  WS78_32750 [AOJ73587.1]
  WS78_18430 [AOJ70533.1]
  WS78_11655 [AOJ69336.1]
  WS78_00095 [AOJ67336.1]
  WS78_07770 [AOJ68663.1]
GT1
  WS78_21045 [AOJ71334.1]
  WS78_25170 [AOJ72046.1]
GT2
  WS78_21055 [AOJ71336.1]
  WS78_03475 [AOJ67924.1]
  WS78_03565 [AOJ67940.1]
  WS78_12800 [AOJ69540.1]
  WS78_03515 [AOJ67930.1]
  WS78_03530 [AOJ67933.1]
  WS78_30795 [AOJ73332.1]
  WS78_04160 [AOJ68040.1]
  WS78_27605 [AOJ72476.1]
  WS78_16505 [AOJ70193.1]
  WS78_25160 [AOJ72044.1]
  WS78_07960 [AOJ68700.1]
  WS78_29775 [AOJ73306.1]
  WS78_27390 [AOJ72435.1]
GT2+GT2
  WS78_03480 [AOJ70705.1]
GT4
  WS78_05240 [AOJ68224.1]
  WS78_15245 [AOJ69971.1]
  WS78_15325 [AOJ69987.1]
  WS78_30810 [AOJ73033.1]
  WS78_03560 [AOJ67939.1]
  WS78_12550 [AOJ69492.1]
  WS78_02865 [AOJ67820.1]
  WS78_12810 [AOJ69542.1]
  WS78_03000 [AOJ67840.1]
  WS78_18980 [AOJ70626.1]
  WS78_30815 [AOJ73034.1]
  WS78_03505 [AOJ67928.1]
  WS78_12825 [AOJ69545.1]
  WS78_15310 [AOJ69984.1]
  WS78_07815 [AOJ68671.1]
  WS78_23770 [AOJ71798.1]
GT4+GT4
  WS78_19715 [AOJ71110.1]
GT9
  WS78_12820 [AOJ69544.1]
  WS78_03580 [AOJ67941.1]
  WS78_14455 [AOJ69830.1]
  WS78_04065 [AOJ68027.1]
  WS78_12805 [AOJ69541.1]
GT19
  WS78_06945 [AOJ68522.1]
GT20
  WS78_13165 [AOJ69605.1]
  WS78_05230 [AOJ68222.1]
GT21
  WS78_05285 [AOJ68232.1]
  WS78_17040 [AOJ70282.1]
GT25
  WS78_10935 [AOJ69212.1]
GT28
  WS78_01775 [AOJ67625.1]
GT30
  WS78_03590 [AOJ67943.1]
GT41
  WS78_18930 [AOJ70616.1]
GT51
  WS78_07185 [AOJ68563.1]
  WS78_02035 [AOJ67674.1]
  WS78_27965 [AOJ72536.1]
  WS78_26930 [AOJ72358.1]
  WS78_00745 [AOJ67443.1]
GT60
  WS78_28965 [AOJ72713.1]
GT83
  WS78_07975 [AOJ68703.1]
GT104
  WS78_05085 [AOJ68200.1]
GT107+GT107
  WS78_02855 (fragment) [AOJ67818.1]
GT112
  WS78_31910 [AOJ73463.1]
GT119
  WS78_01770 [AOJ67624.1]
  WS78_17785 [AOJ70419.1]
GT121
  WS78_12815 [AOJ69543.1]
GTnc
  WS78_30800 [AOJ73032.1]
  WS78_03500 [AOJ67927.1]
  WS78_02995 [AOJ67839.1]
CE4
  WS78_07105 [AOJ68549.1]
CE9
  WS78_15750 [AOJ70063.1]
CE11
  WS78_01810 [AOJ67632.1]
  WS78_02925 [AOJ67829.1]
AA10
  WS78_25400 [AOJ73225.1]
  WS78_18860 [AOJ70607.1]
CBM13+CBM13+AA5
  WS78_19980 [AOJ71157.1]
CBM50
  WS78_08125 [AOJ68727.1]
  WS78_10890 [AOJ69204.1]
  WS78_07845 [AOJ68677.1]
  WS78_23075 [AOJ73175.1]
  WS78_19405 [AOJ71056.1]